# RNA biosynthesis > transcriptional regulation > transcription factor (C3H-ZF)

Organism: Lotus japonicus
Source: MapMan bin assignment (MapMan store resource 543)

Genes assigned to this bin (35):
lotjagi1g1v0019200, lotjagi1g1v0067800, lotjagi1g1v0317800_lc, lotjagi1g1v0426900, lotjagi1g1v0484400, lotjagi1g1v0726000, lotjagi2g1v0151000, lotjagi2g1v0360600, lotjagi2g1v0382500, lotjagi2g1v0443700, lotjagi3g1v0034300_lc, lotjagi3g1v0117500, lotjagi3g1v0286900, lotjagi3g1v0463400, lotjagi3g1v0546300, lotjagi3g1v0546400, lotjagi4g1v0169400, lotjagi4g1v0225100, lotjagi4g1v0268600, lotjagi4g1v0344800, lotjagi4g1v0408600, lotjagi5g1v0072900, lotjagi5g1v0203400, lotjagi5g1v0232900, lotjagi5g1v0263800,
lotjagi5g1v0334600, lotjagi5g1v0364400, lotjagi6g1v0012000, lotjagi6g1v0012900, lotjagi6g1v0046500, lotjagi6g1v0149000, lotjagi6g1v0155100, lotjagi6g1v0155600, lotjagi6g1v0308000, lotjagi6g1v0329500

Identifier: 15.5.16
Parent bin: RNA biosynthesis > transcriptional regulation
